DNA replication Initiation

Organism: Solanum tuberosum
Source: Plant Reactome R-STU-9675824; GO: DNA replication initiation (GO:0006270)

Inferred computationally, by protein orthology, from the curated rice pathway; names of forms and residue numbers follow that pathway's proteins.

Part of: Synthesis of DNA

Steps, following the curated links (steps without a link are placed after those that make their inputs):

(1) Synthesis of 6-10 nucelotide RNA primer at origin
Equation: DNA polymerase alpha:primase:POLE:origin complex + NTP => POLE + RNA primer:origin duplex:DNA polymerase alpha:primase complex
Takes place in: nucleoplasm
Catalyst: DNA polymerase alpha:primase:POLE:origin complex, DNA-directed RNA polymerase activity (EC 2.7.7.6)
Where:
  DNA polymerase alpha:primase:POLE:origin complex = complex of Ghost homologue of POLA1, LOC102588311, Ghost homologue of POLA3, Ghost homologue of POLA4, 2 Ghost homologue of POLE1, Ghost homologue of POLE2, LOC102581718, origin of replication
  NTP = any of ATP, CTP, GTP, UTP
  POLE = complex of Ghost homologue of POLE1, LOC102581718
  RNA primer:origin duplex:DNA polymerase alpha:primase complex = complex of RNA primer, origin of replication, DNA polymerase alpha:primase
  DNA polymerase alpha:primase = complex of Ghost homologue of POLA1, LOC102588311, Ghost homologue of POLA3, Ghost homologue of POLA4
Follows, from another pathway: Binding of DNA polymerase alpha:primase at origin (in Activation of pre-replication complex)
Leads to: step 2

(2) Synthesis of 20 nucelotide primer at origin
Equation: RNA primer:origin duplex:DNA polymerase alpha:primase complex + dATP + dCTP + dGTP + dTTP => RNA primer:origin duplex:DNA primer
Takes place in: nucleoplasm
Catalyst: DNA polymerase alpha:primase, DNA-directed DNA polymerase activity (EC 2.7.7.7)
Where:
  RNA primer:origin duplex:DNA primer = complex of DNA primer, RNA primer:origin duplex:DNA polymerase alpha:primase complex
Leads on, in another pathway, to: Binding of RFC (in Leading strand synthesis)

(3) MCM2-7 mediated fork unwinding
Equation: Replication Fork => Unwound Replication Fork
Takes place in: nucleoplasm
Catalyst: MCM2-7, helicase activity
Where:
  MCM2-7 = complex of LOC102589508, LOC102588993, LOC102584896, LOC102602572, LOC102596741, LOC102601493
Leads on, in another pathway, to: Leading strand synthesis; Lagging strand synthesis

(4) Recruitment of multiple proteins at replication fork
Equation: LOC102595809 + GINS complex + MCM2-7 + Replication Fork => Unwinding complex at replication fork
Takes place in: nucleoplasm
Where:
  GINS complex = complex of LOC102581524, LOC102583513, Ghost homologue of PSF3, LOC102596612
  Unwinding complex at replication fork = complex of Replication Fork, LOC102595809, GINS complex, MCM2-7

Participating genes (12): LOC102581524, LOC102581718, LOC102583513, LOC102584896, LOC102588311, LOC102588993, LOC102589508, LOC102595809, LOC102596612, LOC102596741, LOC102601493, LOC102602572